MapMan bin: Lipid metabolism > fatty acid biosynthesis > fatty acid desaturation > electron supply
Species: Selaginella moellendorffii
Database: MapMan bin assignment (PLAZA 5.0)
Identifier: 5.1.7.1
Parent bin: Lipid metabolism > fatty acid biosynthesis > fatty acid desaturation
Child terms with annotated genes: Lipid metabolism > fatty acid biosynthesis > fatty acid desaturation > electron supply > NADH:cytochrome-b5 reductase (CBR1) (1); Lipid metabolism > fatty acid biosynthesis > fatty acid desaturation > electron supply > cytochrome electron shuttle hemoprotein (Cyt-b5) (3)

Lipid metabolism > fatty acid biosynthesis > fatty acid desaturation > electron supply > NADH:cytochrome-b5 reductase (CBR1) (1):
SMO331G0069

Lipid metabolism > fatty acid biosynthesis > fatty acid desaturation > electron supply > cytochrome electron shuttle hemoprotein (Cyt-b5) (3):
- SMO147G0234
- SMO307G0060
- SMO119G0525
